Propanoate degradation in Luteimicrobium subarcticum

Class: Organic acid metabolism. Proteins placed by automatic annotation (unreviewed entries).

Member: aconitate hydratase (EC 4.2.1.3). Genes: CLV34_2885 (A0A2M8W444)
  citrate = D-threo-isocitrate [RHEA:10336]
Member: methylisocitrate lyase (EC 4.1.3.30). Genes: CLV34_1021 (A0A2M8WW68)
  (2S,3R)-3-hydroxybutane-1,2,3-tricarboxylate = pyruvate + succinate [RHEA:16809]
Member: 3-isopropylmalate dehydratase (EC 4.2.1.33). Genes: leuC (CLV34_1816, A0A2M8WQP0)
  (2R,3S)-3-isopropylmalate = (2S)-2-isopropylmalate [RHEA:32287]
